A KEGG organism pathway
Organism: Prevotella scopos (Prokaryotes > Bacteria > Bacteroidota > Prevotella)
The steps and any description are KEGG's general ones. This genome's genes are matched to them by orthology.

Reaction sequence 1:
Step 1: D-Glucose 1-phosphate => dTDP-glucose. dTTP + D-Glucose 1-phosphate <=> Diphosphate + dTDP-glucose (R02328, EC 2.7.7.24). Catalysed by glucose-1-phosphate thymidylyltransferase: rfbA (J4856_08310).
Step 2: dTDP-glucose => dTDP-4-oxo-6-deoxy-D-glucose. dTDP-glucose <=> dTDP-4-oxo-6-deoxy-D-glucose + H2O (R06513, EC 4.2.1.46). Catalysed by dTDP-glucose 4,6-dehydratase: rfbB (J4856_02625).
Step 3: dTDP-4-oxo-6-deoxy-D-glucose <=> dTDP-4-dehydro-beta-L-rhamnose (R06514, EC 5.1.3.13). Catalysed by dTDP-4-dehydrorhamnose 3,5-epimerase: rfbC (J4856_02905).
Step 4: dTDP-4-dehydro-beta-L-rhamnose => dTDP-L-rhamnose. dTDP-L-rhamnose + NADP+ <=> dTDP-4-dehydro-beta-L-rhamnose + NADPH + H+ (R02777, EC 1.1.1.133). Catalysed by dTDP-4-dehydrorhamnose reductase: rfbD (J4856_09670).

Further reactions:
D-Glucose 1-phosphate <=> D-Glucose 6-phosphate (R08639, EC 5.4.2.2). Catalysed by phosphoglucomutase: J4856_01845.
D-Glucose 6-phosphate <=> 1D-myo-Inositol 3-phosphate (R07324, EC 5.5.1.4). Catalysed by myo-inositol-1-phosphate synthase: J4856_01640.
D-Glucose => D-Glucose 6-phosphate. ATP + D-Glucose <=> ADP + D-Glucose 6-phosphate (R00299, EC 2.7.1.2). Catalysed by glucokinase: J4856_09655.

Compounds on the reference map, across all species:
D-Glucose; D-Glucose 6-phosphate; D-Glucose 1-phosphate; myo-Inositol; Streptomycin; dTDP-4-dehydro-beta-L-rhamnose; 2,4,6/3,5-Pentahydroxycyclohexanone; dTDP-glucose; Streptidine 6-phosphate; Streptomycin 6-phosphate; 1-Amino-1-deoxy-scyllo-inositol; Dihydrostreptomycin 6-phosphate; 1-Amino-1-deoxy-scyllo-inositol 4-phosphate; 1-Guanidino-1-deoxy-scyllo-inositol 4-phosphate; 1D-1-Guanidino-3-amino-1,3-dideoxy-scyllo-inositol; dTDP-L-rhamnose; dTDP-L-dihydrostreptose; 1D-myo-Inositol 3-phosphate; 1-Guanidino-1-deoxy-scyllo-inositol; 1D-1-Guanidino-1-deoxy-3-dehydro-scyllo-inositol; O-(1->4)-alpha-L-Dihydrostreptosyl-streptidine 6-phosphate; NDP-N-methyl-L-glucosamine; N1-Amidinostreptamine 6-phosphate; dTDP-4-oxo-6-deoxy-D-glucose

Name of this pathway: Streptomycin biosynthesis - Prevotella scopos
KEGG pathway pscj00521
Class: Metabolism > Biosynthesis of other secondary metabolites

Streptomycin is an aminocyclitol-aminoglycoside antibiotic produced by Streptomyces griseus. Streptomycin consists of aminocyclitol (streptidine), 6-deoxyhexose (streptose), and N-methyl-L-glucosamine moieties, which are formed by independent biosynthetic pathways. All of the moieties are derived from D-glucose. The streptidine moiety is synthesized via myo-inositol, which is then oxidized at C-1 and transaminated to give scyllo-inosamine. After phosphorylation, the compound is transamidinated by arginine. The same procedure is repeated at the C-3 position. The streptose moiety is made from D-glucose via a dTDP-glucose pathway. The exact biosynthetic route for the N-methyl-L-glucosamine moiety is unknown, though the biosynthetic gene cluster have been proposed.

Modules complete in this genome:
dTDP-L-Rha biosynthesis, Glc-1P => dTDP-L-Rha (M00793)

Related pathways:
Polyketide sugar unit biosynthesis
